Organism: Actinomycetospora corticicola. Proteins placed by automatic annotation (unreviewed entries).

Sub-pathway: ppGpp from GTP
Step 1 of 2: GTP diphosphokinase (EC 2.7.6.5). Genes: BJ983_001109 (A0A7Y9DT25)
  GTP + ATP = guanosine 3'-diphosphate 5'-triphosphate + AMP [RHEA:22088]

Pathway: ppGpp biosynthesis (purine metabolism) in Actinomycetospora corticicola.
